Organism: Amycolatopsis jiangsuensis. Proteins placed by automatic annotation (unreviewed entries).

Sub-pathway: (S)-malate from isocitrate
Step 2 of 2: malate synthase (EC 2.3.3.9). Genes: BJY18_002821 (A0A840ISE0), BJY18_003042 (A0A840IW50)
  glyoxylate + acetyl-CoA + H2O = (S)-malate + CoA + H(+) [RHEA:18181]

Pathway: glyoxylate cycle (carbohydrate metabolism) in Amycolatopsis jiangsuensis.
